# Vesicle trafficking > post-Golgi trafficking > clathrin coated vesicle (CCV) machinery > AP-4 vacuole cargo adaptor complex > large subunit epsilon (AP4E)

Organism: Carica papaya
Source: MapMan bin assignment (PLAZA 5.0)

Genes assigned to this bin (1):
- Cpa.g.sc24.17

Identifier: 22.3.1.5.1
Parent bin: Vesicle trafficking > post-Golgi trafficking > clathrin coated vesicle (CCV) machinery > AP-4 vacuole cargo adaptor complex
